Organism: Thermocoleostomius sinensis A174, genome GCF_026802175.1 (Cyanobacteriota); 3 of 7 orthologous groups of one pathway present.

- Dcd, dCTP deaminase (COG0717; EC 3.5.4.13): OXH18_RS01205 (WP_268610604.1, 193 aa)
- ThyX, Thymidylate synthase, FAD-dependent (COG1351; EC 2.1.1.148): OXH18_RS01545 (WP_268610669.1, 241 aa)
- Tmk, Thymidylate kinase (COG0125; EC 2.7.4.9): OXH18_RS14805 (WP_315874731.1, 234 aa)
Not found in this genome: NrdD (COG1328), Dut (COG0756), Dut2 (COG4508), ThyA (COG0207)

Pathway or system: Thymidylate biosynthesis.
